Histidine metabolism - Marinobacter adhaerens
KEGG pathway mad00340
Organism: Marinobacter adhaerens (Prokaryotes > Bacteria > other Gammaproteobacteria > Marinobacter)
Projected from a reference pathway through KEGG orthologs, so not all of it need apply to this organism.
Class: Metabolism > Amino acid metabolism

## Histidine biosynthesis, PRPP => histidine (module M00026, complete in this genome)
Step 1: 5-Phospho-alpha-D-ribose 1-diphosphate <=> 1-(5-Phospho-D-ribosyl)-ATP. 1-(5-Phospho-D-ribosyl)-ATP + Diphosphate <=> ATP + 5-Phospho-alpha-D-ribose 1-diphosphate (R01071, EC 2.4.2.17). Catalysed by ATP phosphoribosyltransferase: hisG (HP15_2429); ATP phosphoribosyltransferase regulatory subunit: HP15_2495.
Step 2: 1-(5-Phospho-D-ribosyl)-ATP => Phosphoribosyl-AMP. 1-(5-Phospho-D-ribosyl)-ATP + H2O <=> Phosphoribosyl-AMP + Diphosphate (R04035, EC 3.6.1.31). Catalysed by phosphoribosyl-ATP pyrophosphohydrolase: hisE (HP15_3195).
Step 3: Phosphoribosyl-AMP => 5-(5-Phospho-D-ribosylaminoformimino)-1-(5-phosphoribosyl)-imidazole-4-carboxamide. Phosphoribosyl-AMP + H2O <=> 5-(5-Phospho-D-ribosylaminoformimino)-1-(5-phosphoribosyl)-imidazole-4-carboxamide (R04037, EC 3.5.4.19). Catalysed by phosphoribosyl-AMP cyclohydrolase: hisI (HP15_3194).
Step 4: 5-(5-Phospho-D-ribosylaminoformimino)-1-(5-phosphoribosyl)-imidazole-4-carboxamide <=> N-(5'-Phospho-D-1'-ribulosylformimino)-5-amino-1-(5''-phospho-D-ribosyl)-4-imidazolecarboxamide (R04640, EC 5.3.1.16). Catalysed by phosphoribosylformimino-5-aminoimidazole carboxamide ribotide isomerase: HP15_3010.
Step 5: N-(5'-Phospho-D-1'-ribulosylformimino)-5-amino-1-(5''-phospho-D-ribosyl)-4-imidazolecarboxamide => D-erythro-1-(Imidazol-4-yl)glycerol 3-phosphate. N-(5'-Phospho-D-1'-ribulosylformimino)-5-amino-1-(5''-phospho-D-ribosyl)-4-imidazolecarboxamide + L-Glutamine <=> D-erythro-1-(Imidazol-4-yl)glycerol 3-phosphate + 1-(5'-Phosphoribosyl)-5-amino-4-imidazolecarboxamide + L-Glutamate (R04558, EC 4.3.2.10). Catalysed by imidazole glycerol-phosphate synthase subunit HisF: HP15_3009; imidazole glycerol-phosphate synthase subunit HisH: hisH (HP15_3011).
Step 6: D-erythro-1-(Imidazol-4-yl)glycerol 3-phosphate => 3-(Imidazol-4-yl)-2-oxopropyl phosphate. D-erythro-1-(Imidazol-4-yl)glycerol 3-phosphate <=> 3-(Imidazol-4-yl)-2-oxopropyl phosphate + H2O (R03457, EC 4.2.1.19). Catalysed by imidazoleglycerol-phosphate dehydratase: hisB (HP15_3012).
Step 7: 3-(Imidazol-4-yl)-2-oxopropyl phosphate <=> L-Histidinol phosphate. L-Histidinol phosphate + 2-Oxoglutarate <=> 3-(Imidazol-4-yl)-2-oxopropyl phosphate + L-Glutamate (R03243, EC 2.6.1.9). Catalysed by histidinol-phosphate aminotransferase: hisC1 (HP15_2427), hisC2 (HP15_1363).
Step 8: L-Histidinol phosphate => L-Histidinol. Reaction R03013. No gene is listed for this step.
Step 9: L-Histidinol => L-Histidinal. L-Histidinol + NAD+ <=> L-Histidinal + NADH + H+ (R03012, EC 1.1.1.23). Catalysed by histidinol dehydrogenase: hisD (HP15_2428).
Step 10: L-Histidinal => L-Histidine. L-Histidinal + H2O + NAD+ <=> L-Histidine + NADH + H+ (R01163, EC 1.1.1.23). Catalysed by histidinol dehydrogenase: hisD.

## Further reactions
Imidazole-4-acetaldehyde => Imidazole-4-acetate. Imidazole-4-acetaldehyde + NAD+ + H2O <=> Imidazole-4-acetate + NADH + H+ (R04065, EC 1.2.1.3). Catalysed by aldehyde dehydrogenase (NAD+): HP15_3945.

## Modules complete in this genome
Histidine biosynthesis, PRPP => histidine (M00026)
